Gut microbiome atlas model msp_0848: Histidine metabolism
Organism: unclassified Lachnospiraceae (metagenomic species pangenome msp_0848)
10 reactions.
The model file names no subsystems; reactions are grouped by the subsystem or pathway that their identifiers have in BiGG, VMH, KEGG or MetaCyc, so a group may be only a fragment of its pathway.

reaction | equation | compartment | EC | gene rule | PMID
1-(5-Phospho-D-ribosyl)-ATP:pyrophosphate phosphoribosyl-transferase | ATP + PRPP -> PPi + Phosphoribosyl-ATP | cytosol | 2.4.2.17 | - | -
Phosphoribosyl-ATP pyrophosphohydrolase | H2O + Phosphoribosyl-ATP -> PPi + Phosphoribosyl-AMP | cytosol | 3.6.1.31 | - | -
1-(5-phospho-D-ribosyl)-AMP 1,6-hydrolase | H2O + Phosphoribosyl-AMP <-> phosphoribosylformiminoaicar-phosphate | cytosol | 3.5.4.19 | - | -
N-(5'-Phospho-D-ribosylformimino)-5-amino-1- | phosphoribosylformiminoaicar-phosphate <-> phosphoribulosylformimino-AICAR-phosphate | cytosol | 5.3.1.16 | - | -
Imidazole-glycerol-3-phosphate synthase | L-Glutamine + phosphoribulosylformimino-AICAR-phosphate -> L-Glutamate + H+ + D-erythro-imidazol-glycerol-phosphate + AICAR | cytosol | 2.4.2.-, 4.1.3.-, 4.3.2.10 | - | -
5-Formiminotetrahydrofolate:L-glutamate N-formiminotransferase | L-Glutamate + 5-Formiminotetrahydrofolate <-> Tetrahydrofolate + N-Formimino-L-glutamate | cytosol | 2.1.2.5 | - | -
5-Amino-2-oxopentanoate:2-oxoglutarate aminotransferase | 2-Oxoglutarate + L-histidinol-phosphate <-> L-Glutamate + imidazole acetol-phosphate | cytosol | 2.6.1.9 | - | -
D-erythro-1-(Imidazol-4-yl)glycerol 3-phosphate hydro-lyase | D-erythro-imidazol-glycerol-phosphate -> H2O + imidazole acetol-phosphate | cytosol | 4.2.1.19 | - | -
L-Histidinol-phosphate phosphohydrolase | H2O + L-histidinol-phosphate -> Phosphate + H+ + L-Histidinol | cytosol | 3.1.3.15 | - | -
Imidazole acetaldehyde:NAD+ oxidoreductase | H2O + NAD + Imidazole acetaldehyde -> NADH + 2 H+ + 4-Imidazoleacetate | cytosol | 1.2.1.3 | - | -